EMBL GEMs Acidovorax delafieldii CCH4 A2: PHAs Metabolism
Organism: Acidovorax delafieldii CCH4 A2
18 reactions and 3 genes.
The model file names no subsystems; reactions are grouped by the subsystem or pathway that their identifiers have in BiGG, VMH, KEGG or MetaCyc, so a group may be only a fragment of its pathway.

reaction | equation | compartment | EC | gene rule | PMID
3HAACOAT120: 3 Hydroxyacyl ACPCoA Transacylase | (R)-3-Hydroxydodecanoyl-[acyl-carrier protein] + CoA ⇌ Acyl carrier protein + (R)-3-Hydroxydodecanoyl-CoA | cytosol | - | - | -
3HAACOAT140: 3 Hydroxyacyl ACPCoA Transacylase | (R)-3-Hydroxytetradecanoyl-[acyl-carrier protein] + CoA ⇌ Acyl carrier protein + (R)-3-hydroxytetradecanoyl-coa | cytosol | - | - | -
PHAPC140 | (R)-3-hydroxytetradecanoyl-coa + Medium-chain length Polyhydroxyalkanoate growing. → CoA + C14:0-Medium-chain length Polyhydroxyalkanoate. | cytosol | - | WP_060977657.1 | -
DPHAPC140 | CoA + C14:0-Medium-chain length Polyhydroxyalkanoate. → (R)-3-hydroxytetradecanoyl-coa + Medium-chain length Polyhydroxyalkanoate growing. | cytosol | - | WP_081097039.1 | -
RHACOAR140: 3R  3 Hydroxyacyl CoANADP oxidoreductase | 3-Oxotetradecanoyl-CoA + H+ + NADPH ⇌ NADP+ + (R)-3-hydroxytetradecanoyl-coa | cytosol | 1.1.1.36 | WP_060977648.1 | -
PHAPC100 | (R)-Hydroxydecanoyl-CoA + Medium-chain length Polyhydroxyalkanoate growing. → CoA + C10:0-Medium-chain length Polyhydroxyalkanoate. | cytosol | - | WP_060977657.1 | -
DPHAPC100 | CoA + C10:0-Medium-chain length Polyhydroxyalkanoate. → (R)-Hydroxydecanoyl-CoA + Medium-chain length Polyhydroxyalkanoate growing. | cytosol | - | WP_081097039.1 | -
PHAPC120 | (R)-3-Hydroxydodecanoyl-CoA + Medium-chain length Polyhydroxyalkanoate growing. → CoA + C12:0-Medium-chain length Polyhydroxyalkanoate. | cytosol | - | WP_060977657.1 | -
DPHAPC120 | CoA + C12:0-Medium-chain length Polyhydroxyalkanoate. → (R)-3-Hydroxydodecanoyl-CoA + Medium-chain length Polyhydroxyalkanoate growing. | cytosol | - | WP_081097039.1 | -
RHACOAR120: R  Hydroxyacyl CoANADP oxidoreductase | 3-Oxododecanoyl-CoA + H+ + NADPH ⇌ NADP+ + (R)-3-Hydroxydodecanoyl-CoA | cytosol | - | WP_060977648.1 | -
PHAPC121 | (R)-Hydroxydodecanoyl-5-en-CoA + Medium-chain length Polyhydroxyalkanoate growing. → CoA + C12:1-Medium-chain length Polyhydroxyalkanoate. | cytosol | - | WP_060977657.1 | -
DPHAPC121 | CoA + C12:1-Medium-chain length Polyhydroxyalkanoate. → (R)-Hydroxydodecanoyl-5-en-CoA + Medium-chain length Polyhydroxyalkanoate growing. | cytosol | - | WP_081097039.1 | -
PHAPC141 | (R)-3-hydroxy-cis-myristol-7-eoyl-CoA + Medium-chain length Polyhydroxyalkanoate growing. → CoA + C14:1-Medium-chain length Polyhydroxyalkanoate. | cytosol | - | WP_060977657.1 | -
DPHAPC141 | CoA + C14:1-Medium-chain length Polyhydroxyalkanoate. → (R)-3-hydroxy-cis-myristol-7-eoyl-CoA + Medium-chain length Polyhydroxyalkanoate growing. | cytosol | - | WP_081097039.1 | -
PHAPC60 | (R)-Hydroxyhexanoyl-CoA + Medium-chain length Polyhydroxyalkanoate growing. → CoA + C6:0-Medium-chain length Polyhydroxyalkanoate | cytosol | - | WP_060977657.1 | -
DPHAPC60 | CoA + C6:0-Medium-chain length Polyhydroxyalkanoate → (R)-Hydroxyhexanoyl-CoA + Medium-chain length Polyhydroxyalkanoate growing. | cytosol | - | WP_081097039.1 | -
PHAPC80 | (R)-Hydroxyoctanoyl-CoA + Medium-chain length Polyhydroxyalkanoate growing. → CoA + C8:0-Medium-chain length Polyhydroxyalkanoate. | cytosol | - | WP_060977657.1 | -
DPHAPC80 | CoA + C8:0-Medium-chain length Polyhydroxyalkanoate. → (R)-Hydroxyoctanoyl-CoA + Medium-chain length Polyhydroxyalkanoate growing. | cytosol | - | WP_081097039.1 | -

Genes: WP_081097039.1, WP_060977657.1, WP_060977648.1